Chlorella Ohadii GEM (fayazsoleymani/c_ohadii_GEM): Phenylpropanoid biosynthesis
Organism: Chlorella ohadii
31 reactions and 10 genes.
The model file names no subsystems; reactions are grouped by the subsystem or pathway that their identifiers have in BiGG, VMH, KEGG or MetaCyc, so a group may be only a fragment of its pathway.

- cinnamoyl-CoA [cytoplasm] + NADPH [cytoplasm] + H+ [cytoplasm] → pmet_CINNAMOYL-COA-REDUCTASE-RXN [0]. CINNAMOYL-COA-REDUCTASE-RXN (EC 1.2.1.44), encoded by KAI7838215.1 or KAI7843560.1. KEGG R02506.
- 5-hydroxyferulate [cytoplasm] + CoA [cytoplasm] + ATP [cytoplasm] → pmet_RXN-1122 [0]. 5-hydroxy-ferulate coenzyme A ligase (EC 6.2.1.12), encoded by KAI7846029.1 or KAI7840018.1 or KAI7843602.1 or KAI7843215.1. KEGG R06583.
- NAD+ [cytoplasm] + sinapaldehyde [cytoplasm] + H2O [cytoplasm] → pmet_R07441 [0]. sinapoyl aldehyde:NAD oxidoreductase, encoded by KAI7838277.1 or KAI7843054.1 or KAI7845087.1.
- 1.33484e-05 prot_KAI7845087.1 [0] + pmet_R07441 [0] → NADH [cytoplasm] + sinapate [cytoplasm] + H+ [cytoplasm]. sinapoyl aldehyde:NAD oxidoreductase, no gene assigned.
- CoA + sinapate + ATP → AMP + diphosphate + sinapoyl-CoA in the cytoplasm. sinapate coenzyme A ligase;sinapoyl-CoA synthetase (EC 6.2.1.12), encoded by KAI7846029.1 or KAI7840018.1 or KAI7843602.1 or KAI7843215.1. KEGG R02221.
- 4.6939e-05 prot_KAI7843054.1 [0] + pmet_R07441 [0] → NADH [cytoplasm] + sinapate [cytoplasm] + H+ [cytoplasm]. sinapoyl aldehyde:NAD oxidoreductase, no gene assigned.
- 2.30795e-05 prot_KAI7838277.1 [0] + pmet_R07441 [0] → NADH [cytoplasm] + sinapate [cytoplasm] + H+ [cytoplasm]. sinapoyl aldehyde:NAD oxidoreductase, no gene assigned.
- 5-hydroxy-coniferyl-alcohol → 5-Hydroxy-guaiacyl lignin in the cytoplasm. donor:hydrogen-peroxide oxidoreductase, encoded by KAI7836612.1.
- H+ [endoplasmicReticulum] + NADPH [endoplasmicReticulum] + sinapoyl-CoA [endoplasmicReticulum] → pmet_RXN-1124 [0]. sinapoyl coenzyme A reductase_endoplasmicReticulum, encoded by KAI7838215.1 or KAI7843560.1. KEGG R02220.
- H+ + NADH + ferulate → H2O + NAD+ + coniferaldehyde in the mitochondrion. Coniferyl aldehyde:NAD oxidoreductase_mitochondrion, encoded by KAI7838277.1 or KAI7843054.1 or KAI7845087.1.
- 2.93362e-05 prot_KAI7838215.1 + pmet_R01941 → in the 0. 3,4-Dihydroxyphenylacetaldehyde:NADP+ oxidoreductase, no gene assigned.
- 1.9061e-05 prot_KAI7843560.1 + pmet_R01941 → in the 0. 3,4-Dihydroxyphenylacetaldehyde:NADP+ oxidoreductase, no gene assigned.
- 4.3199e-05 prot_KAI7838215.1 [0] + pmet_R01941 [boundary] →. 3,4-Dihydroxyphenylacetaldehyde:NADP+ oxidoreductase, no gene assigned.
- 4.01196e-05 prot_KAI7843560.1 [0] + pmet_R01941 [boundary] →. 3,4-Dihydroxyphenylacetaldehyde:NADP+ oxidoreductase, no gene assigned.
- 1.29569e-05 prot_KAI7845087.1 + pmet_R05700 → in the 0. Coniferyl aldehyde:NAD oxidoreductase, no gene assigned.
- 4.6939e-05 prot_KAI7843054.1 + pmet_R05700 → in the 0. Coniferyl aldehyde:NAD oxidoreductase, no gene assigned.
- 2.24026e-05 prot_KAI7838277.1 + pmet_R05700 → in the 0. Coniferyl aldehyde:NAD oxidoreductase, no gene assigned.
- 1.40532e-05 prot_KAI7845087.1 [0] + pmet_R05700 [boundary] →. Coniferyl aldehyde:NAD oxidoreductase, no gene assigned.
- 4.28912e-05 prot_KAI7843054.1 [0] + pmet_R05700 [boundary] →. Coniferyl aldehyde:NAD oxidoreductase, no gene assigned.
- 1.80421e-05 prot_KAI7838277.1 [0] + pmet_R05700 [boundary] →. Coniferyl aldehyde:NAD oxidoreductase, no gene assigned.
- 4.3199e-05 prot_KAI7838215.1 + pmet_R06569 → in the 0. cinnamaldehyde:NADP+ oxidoreductase (CoA-cinnamoylating), no gene assigned.
- 4.01196e-05 prot_KAI7843560.1 + pmet_R06569 → in the 0. cinnamaldehyde:NADP+ oxidoreductase (CoA-cinnamoylating), no gene assigned.
- 2.84758e-05 prot_KAI7838215.1 [0] + pmet_R06569 [boundary] →. cinnamaldehyde:NADP+ oxidoreductase (CoA-cinnamoylating), no gene assigned.
- 1.85019e-05 prot_KAI7843560.1 [0] + pmet_R06569 [boundary] →. cinnamaldehyde:NADP+ oxidoreductase (CoA-cinnamoylating), no gene assigned.
- 6.77893e-06 prot_KAI7844740.1 + pmet_R06570 → in the 0. cinnamyl-alcohol:NADP+ oxidoreductase, no gene assigned.
- 1.05817e-05 prot_KAI7835473.1 + pmet_R06570 → in the 0. cinnamyl-alcohol:NADP+ oxidoreductase, no gene assigned.
- 9.04994e-06 prot_KAI7844740.1 [0] + pmet_R06570 [boundary] →. cinnamyl-alcohol:NADP+ oxidoreductase, no gene assigned.
- 1.78708e-05 prot_KAI7835473.1 [0] + pmet_R06570 [boundary] →. cinnamyl-alcohol:NADP+ oxidoreductase, no gene assigned.
- 1.32409e-05 prot_KAI7845087.1 [0] + pmet_R07441 [boundary] →. sinapoyl aldehyde:NAD oxidoreductase, no gene assigned.
- 4.04121e-05 prot_KAI7843054.1 [0] + pmet_R07441 [boundary] →. sinapoyl aldehyde:NAD oxidoreductase, no gene assigned.
- 1.80421e-05 prot_KAI7838277.1 [0] + pmet_R07441 [boundary] →. sinapoyl aldehyde:NAD oxidoreductase, no gene assigned.

Genes: KAI7846029.1, KAI7840018.1, KAI7843602.1, KAI7843215.1, KAI7838215.1, KAI7843560.1, KAI7838277.1, KAI7843054.1, KAI7845087.1, KAI7836612.1